Glycine, serine, alanine, and threonine metabolism in Corynebacteriumruchotii ATCC 14266
Subsystem of AGORA2 Corynebacteriumruchotii ATCC 14266, a genome-scale metabolic model of Corynebacteriumruchotii ATCC 14266, version 2.01. It holds 14 reactions and 17 genes.
Reactions are grouped by the subsystem they have in other AGORA2 strains.

1. aspartate kinase, irreversible (ASPKi)
   L-aspartate + ATP => 4-Phospho-L-aspartate + ADP  (cytoplasm)
   Genes: HMPREF0299_RS00590

2. aspartate-semialdehyde dehydrogenase (ASAD), EC 1.2.1.11
   L-Aspartate 4-semialdehyde + NADP+ + phosphate <=> 4-Phospho-L-aspartate + H+ + NADPH  (cytoplasm)
   Genes: HMPREF0299_RS00595

3. homoserine dehydrogenase (NADH) (HSDx), EC 1.1.1.3
   L-homoserine + NAD+ <=> L-Aspartate 4-semialdehyde + H+ + NADH  (cytoplasm)
   Genes: HMPREF0299_RS11275

4. homoserine dehydrogenase (NADPH) (HSDy), EC 1.1.1.3
   L-homoserine + NADP+ <=> L-Aspartate 4-semialdehyde + H+ + NADPH  (cytoplasm)
   Genes: HMPREF0299_RS11275

5. homoserine kinase (HSK), EC 2.7.1.39
   ATP + L-homoserine => ADP + H+ + O-phosphonato-L-homoserine(2-)  (cytoplasm)
   Genes: HMPREF0299_RS11270

6. Threonine Synthase (THRS), EC 4.2.3.1
   H2O + O-phosphonato-L-homoserine(2-) => phosphate + L-threonine  (cytoplasm)
   Genes: HMPREF0299_RS07865

7. L-Threonine Deaminase (THRD_L), EC 4.3.1.19
   L-threonine => 2-Oxobutanoate + Ammonium  (cytoplasm)
   Genes: HMPREF0299_RS07410

8. 3-Phospho-D-glycerateNAD+ 2-oxidoreductase (PGCDr), EC 1.1.1.95
   3-Phospho-D-glycerate + NAD+ <=> 3-phosphonatooxypyruvate(3-) + H+ + NADH  (cytoplasm)
   Genes: HMPREF0299_RS10675

9. Phosphoserine Transaminase (PSERT), EC 2.6.1.52
   3-phosphonatooxypyruvate(3-) + L-glutamate => 2-Oxoglutarate + O-Phospho-L-serine  (cytoplasm)
   Genes: HMPREF0299_RS12505

10. Phosphoserine Phosphatase (L-Serine) (PSP_L), EC 3.1.3.3
   H2O + O-Phospho-L-serine => phosphate + L-serine  (cytoplasm)
   Genes: HMPREF0299_RS00890 or HMPREF0299_RS03090 or HMPREF0299_RS09135

11. Glycine Hydroxymethyltransferase, Reversible (GHMT2r), EC 2.1.2.1
   L-serine + 5,6,7,8-Tetrahydrofolate <=> Glycine + H2O + 5,10-Methylenetetrahydrofolate  (cytoplasm)
   Genes: HMPREF0299_RS11865

12. glycine-cleavage complex (GCCa), EC 1.4.4.2
   Glycine + H+ + Lipoylprotein => S-Aminomethyldihydrolipoylprotein + CO2  (cytoplasm)
   Genes: HMPREF0299_RS07780

13. glycine cleavage complex (GCCb), EC 2.1.2.10
   S-Aminomethyldihydrolipoylprotein + 5,6,7,8-Tetrahydrofolate => Dihydrolipolprotein + 5,10-Methylenetetrahydrofolate + Ammonium  (cytoplasm)
   Genes: HMPREF0299_RS07785 and HMPREF0299_RS07790

14. glycine-cleavage complex (GCCc), EC 1.8.1.4
   Dihydrolipolprotein + NAD+ => H+ + Lipoylprotein + NADH  (cytoplasm)
   Genes: HMPREF0299_RS00770 or HMPREF0299_RS02245 or (HMPREF0299_RS07790 and HMPREF0299_RS07780) or (HMPREF0299_RS07790 and unknown genes

Genes: HMPREF0299_RS00595, HMPREF0299_RS00590, HMPREF0299_RS07780, HMPREF0299_RS07785, HMPREF0299_RS07790, HMPREF0299_RS00770, HMPREF0299_RS02245, HMPREF0299_RS11865, HMPREF0299_RS11275, HMPREF0299_RS11270, HMPREF0299_RS10675, HMPREF0299_RS12505, HMPREF0299_RS00890, HMPREF0299_RS03090, HMPREF0299_RS09135, HMPREF0299_RS07410, HMPREF0299_RS07865